# RNA biosynthesis > RNA polymerase II-dependent transcription > transcription initiation > TFIIh basal transcription factor complex > core module > component TFB4

Organism: Setaria italica
Source: MapMan bin assignment (PLAZA 5.0)

Genes assigned to this bin (1):
- Seita.1G102400

Identifier: 15.3.3.5.1.6
Parent bin: RNA biosynthesis > RNA polymerase II-dependent transcription > transcription initiation > TFIIh basal transcription factor complex > core module
